Non-phosphorylated Entner-Doudoroff pathway in Pseudofrankia inefficax EuI1c

Genome GCF_000166135.1 (Actinomycetota); 10 of 11 orthologous groups present.

- Gdh, Glucose 1-dehydrogenase (COG1063; EC 1.1.1.47): FRAEUI1C_RS10520 (WP_013423277.1, 341 aa), FRAEUI1C_RS10765 (WP_013423321.1, 359 aa), FRAEUI1C_RS13680 (WP_041259291.1, 71 aa), FRAEUI1C_RS13710 (WP_013423902.1, 311 aa), FRAEUI1C_RS17345 (WP_013424617.1, 342 aa), FRAEUI1C_RS18165 (WP_013424785.1, 433 aa), FRAEUI1C_RS20220 (WP_013425194.1, 310 aa), FRAEUI1C_RS21830 (WP_013425512.1, 344 aa), FRAEUI1C_RS25060 (WP_013426157.1, 326 aa), FRAEUI1C_RS26395 (WP_013426418.1, 310 aa), FRAEUI1C_RS26740 (WP_013426487.1, 317 aa), FRAEUI1C_RS31850 (WP_013427501.1, 343 aa), FRAEUI1C_RS32090 (WP_013427546.1, 390 aa), FRAEUI1C_RS32210 (WP_013427573.1, 402 aa), FRAEUI1C_RS32865 (WP_232425204.1, 318 aa), FRAEUI1C_RS35075 (WP_013428145.1, 350 aa)
- Gld, Glucose 1-dehydrogenase (COG2303; EC 1.1.5.9): FRAEUI1C_RS00365 (WP_013421284.1, 640 aa), FRAEUI1C_RS00645 (WP_013421338.1, 584 aa), FRAEUI1C_RS06370 (WP_232425320.1, 514 aa), FRAEUI1C_RS07740 (WP_013422740.1, 548 aa), FRAEUI1C_RS25920 (WP_013426323.1, 899 aa), FRAEUI1C_RS32495 (WP_013427629.1, 556 aa)
- Gnl, Gluconolactonase (COG3386; EC 3.1.1.17): FRAEUI1C_RS07890 (WP_013422769.1, 288 aa), FRAEUI1C_RS20870 (WP_013425323.1, 293 aa), FRAEUI1C_RS21980 (WP_013425542.1, 533 aa), FRAEUI1C_RS27810 (WP_013426699.1, 283 aa), FRAEUI1C_RS28655 (WP_013426868.1, 312 aa)
- GntK, Gluconate kinase (COG3265; EC 2.7.1.12): FRAEUI1C_RS27715 (WP_013426681.1, 207 aa)
- GntF, Gluconate kinase (COG1070; EC 2.7.1.12): FRAEUI1C_RS19355 (WP_013425024.1, 492 aa), FRAEUI1C_RS34925 (WP_013428115.1, 480 aa)
- Gad, Gluconate dehydratase (COG4948; EC 4.2.1.39): FRAEUI1C_RS32500 (WP_013427630.1, 365 aa)
- CutA, Glyceraldehyde dehydrogenase large chain (COG1529; EC 1.2.99.8): FRAEUI1C_RS13675 (WP_013423895.1, 783 aa), FRAEUI1C_RS27500 (WP_013426638.1, 770 aa), FRAEUI1C_RS29250 (WP_049807281.1, 824 aa)
- CutB, Glyceraldehyde dehydrogenase medium chain (COG1319; EC 1.2.99.8): FRAEUI1C_RS13670 (WP_013423894.1, 295 aa), FRAEUI1C_RS27485 (WP_013426635.1, 302 aa), FRAEUI1C_RS29260 (WP_013426992.1, 309 aa)
- CutC, Glyceraldehyde dehydrogenase small chain (COG2080; EC 1.2.99.8): FRAEUI1C_RS13665 (WP_013423893.1, 156 aa), FRAEUI1C_RS27480 (WP_013426634.1, 161 aa), FRAEUI1C_RS29255 (WP_013426991.1, 201 aa)
- GarK, Glycerate 2-kinase (COG1929; EC 2.7.1.165): FRAEUI1C_RS00280 (WP_013421267.1, 380 aa)
Not found in this genome: GckA (COG2379)
